Organism: Vaccinium macrocarpon
Source: MapMan bin assignment (PLAZA 5.0)

Genes assigned to this bin (1):
- vmacro05789

MapMan bin: RNA processing > organelle machinery > pre-mRNA splicing > plastidial RNA splicing > splicing factor (CFM2)
Identifier: 16.11.4.1.2
Parent bin: RNA processing > organelle machinery > pre-mRNA splicing > plastidial RNA splicing
